11-oxyandrogens biosynthesis in Chrysoparadoxa australica
Subsystem of phaeogem Chrysoparadoxa australica, a genome-scale metabolic model of Chrysoparadoxa australica. It holds 3 reactions and 1 gene.

1. Androst-5-ene-3beta,17beta-diol:NADP+ oxidoreductase (RXN-21977)
   3-β-hydroxyandrost-5-en-17-one + NADPH + H+ → androstenediol + NADP+  (cytosol)
   Genes: C_australica_Contig_4861_1_1

2. RXN-21984
   NADPH + 11-oxoandrostenedione + H+ → 11-oxotestosterone + NADP+  (cytosol)
   Genes: C_australica_Contig_4861_1_1

3. RXN-22006
   11-oxo-5α-androstanedione + NADPH + H+ → NADP+ + 11-oxodihydrotestosterone  (cytosol)
   Genes: C_australica_Contig_4861_1_1